L-tryptophan biosynthesis in Methanosarcina horonobensis HB-1 = JCM 15518

Class: Amino-acid biosynthesis. Proteins placed by automatic annotation (unreviewed entries).

Sub-pathway: L-tryptophan from chorismate
Step 1 of 5: anthranilate synthase (EC 4.1.3.27). Genes: trpE (MSHOH_1831, A0A0E3S9P7)
  chorismate + L-glutamine = anthranilate + pyruvate + L-glutamate + H(+) [RHEA:21732]
Step 2 of 5: anthranilate phosphoribosyltransferase (EC 2.4.2.18). Genes: trpD (MSHOH_1829, A0A0E3SDV6)
  N-(5-phospho-beta-D-ribosyl)anthranilate + diphosphate = 5-phospho-alpha-D-ribose 1-diphosphate + anthranilate [RHEA:11768]
Step 3 of 5: phosphoribosylanthranilate isomerase (EC 5.3.1.24). Genes: trpF (MSHOH_2079, A0A0E3SEF4), trpF (MSHOH_1830, A0A0E3SFM8)
  N-(5-phospho-beta-D-ribosyl)anthranilate = 1-(2-carboxyphenylamino)-1-deoxy-D-ribulose 5-phosphate [RHEA:21540]
Step 4 of 5: indole-3-glycerol-phosphate synthase (EC 4.1.1.48). Genes: trpC (MSHOH_1826, A0A0E3S9P3)
  1-(2-carboxyphenylamino)-1-deoxy-D-ribulose 5-phosphate + H(+) = (1S,2R)-1-C-(indol-3-yl)glycerol 3-phosphate + CO2 + H2O [RHEA:23476]
Step 5 of 5: tryptophan synthase (EC 4.2.1.20). Genes: trpA (MSHOH_1828, A0A0E3SBS2), trpB (MSHOH_3050, A0A0E3SI06), trpB (MSHOH_1827, A0A0E3WTB2)
  (1S,2R)-1-C-(indol-3-yl)glycerol 3-phosphate + L-serine = D-glyceraldehyde 3-phosphate + L-tryptophan + H2O [RHEA:10532]
